# Anp32b
Organism: Rattus norvegicus (translated from human by orthology)
Identifier: Q9EST6
Protein name: Acidic leucine-rich nuclear phosphoprotein 32 family member B

Regulation collected from pathway and interaction resources:
Phosphorylation at Thr265 by Csnk2a1 [HPRD, PhosphoSite, SIGNOR, phosphoELM; PMID 17178712, 19130553]; Csnk2a2 [SIGNOR; PMID 17178712, 19130553]